Organism: Ignavibacterium album JCM 16511, genome GCF_000258405.1 (Other_Bacteria); 2 of 2 orthologous groups of one pathway present.

- AdhE, Succinate-semialdehyde dehydrogenase (COG1012; EC 1.2.1.16): IALB_RS05325 (WP_014559936.1, 542 aa), IALB_RS07310 (WP_014560340.1, 510 aa), IALB_RS11150 (WP_014561098.1, 454 aa)
- PutA, Proline dehydrogenase (COG0506; EC 1.5.5.2): IALB_RS07150 (WP_014560308.1, 301 aa)

Pathway or system: Proline degradation.
